Organism: Rhodococcus wratislaviensis NBRC 100605. Proteins placed by automatic annotation (unreviewed entries).

Sub-pathway: spermidine from putrescine
Step 1 of 1: spermidine synthase (EC 2.5.1.16). Genes: speE (RW1_015_01140, X0R1Q8)
  S-adenosyl 3-(methylsulfanyl)propylamine + putrescine = S-methyl-5'-thioadenosine + spermidine + H(+) [RHEA:12721]

Pathway: spermidine biosynthesis (amine and polyamine biosynthesis) in Rhodococcus wratislaviensis NBRC 100605.
